Vitamin B6 metabolism - Cyclobacterium xiamenense
KEGG pathway cxi00750
Organism: Cyclobacterium xiamenense (Prokaryotes > Bacteria > Bacteroidota > Cyclobacterium)
Projected from a reference pathway through KEGG orthologs, so not all of it need apply to this organism.
Only part of this genome's gene assignments is listed here.
Class: Metabolism > Metabolism of cofactors and vitamins

Reactions:
- 2-Oxo-3-hydroxy-4-phosphobutanoate <=> O-Phospho-4-hydroxy-L-threonine. O-Phospho-4-hydroxy-L-threonine + 2-Oxoglutarate <=> 2-Oxo-3-hydroxy-4-phosphobutanoate + L-Glutamate (R05085, EC 2.6.1.52). Catalysed by phosphoserine aminotransferase: ABWH99_02860.
- O-Phospho-4-hydroxy-L-threonine => 4-Hydroxy-L-threonine. O-Phospho-4-hydroxy-L-threonine + H2O <=> 4-Hydroxy-L-threonine + Orthophosphate (R05086, EC 4.2.3.1). Catalysed by threonine synthase: ABWH99_22610.
